hydroxyjasmonate sulfate biosynthesis

Organism: Zea mays Oh7B
Source: MaizeGDB_E2P2_Oh7B E2P2 pathway table (computationally predicted pathway/genome database)

Identifier: PWY-6235
Synonyms: OHJA sulfate biosynthesis; hydroxyjasmonic acid sulfate biosynthesis
Pathway class: Jasmonate Biosynthesis
Linked pathways: a jasmonate -> jasmonic acid biosynthesis; (-)-jasmonate -> jasmonic acid biosynthesis
Evidence in the reference record: experimental
References: PMID 12637544

Summary (from the reference record of this pathway):
Jasmonates are an important class of compounds, related to jasmonic acid, found in many, if not all, plant species. These compounds may participate in a number of biological processes including resistance to herbivores and some pathogens, senescence, reproductive development, and protection against ozone (reviewed in [PMID 19025383, 16807821, 17513307]). Many different jasmonate precursors and jasmonate derivatives, including trans-12-hydroxyjasmonate (12-OHJA) and a 12-hydroxyjasmonate sulfate (12-OHJA sulfate) have been identified throughout the plant kingdom [PMID 17995915]. No biological activity has been attributed to the sulfated 12-OHJA derivative. Unlike the active compound, methyl JA, a 12-hydroxyjasmonate sulfate does not inhibit germination or root elongation in tomato seedlings [PMID 17995915]. Moreover, this is not likely to be a hydrolyzable storage form of hydroxyjasmonate because the Arabidopsis genome is not predicted to encode sulfatases [PMID 12637544]. The biological relevance of 12-OHJA is more ambiguous. trans-12-hydroxyjasmonate behaves the same as a 12-hydroxyjasmonate sulfate in root growth and germination assays in tomato, suggesting that it is also biologically inactive in that species [PMID 17995915]. However, 12-OHJA can induce tuber formation in potatoes. 12-OHJA also prompts distinct sets of transcriptional changes when compared to other jasmonates in tomato [PMID 17995915]. Neither of these compounds has been functionally characterized in Arabidopsis thaliana. Two enzymes are required for this biological pathway. To date, no hydroxylase capable of catalyzing the formation of trans-12-hydroxyjasmonate or an 11-hydroxyjasmonate have been identified. But, in vitro analyses have led to the indentification of an enzyme, sulfotransferase, capable of acting on both these substrates [PMID 12637544]. As seen with other aspects of the JA biosynthetic pathway, there may be multiple levels of regulation controlling the synthesis of these compounds. For example, transcript levels of the ST2A enzyme are up-regulated by its substrate, trans-12-hydroxyjasmonate indicating a possible feed-forward loop to tightly regulate the level of free 12-OHJA in Arabidopsis thaliana [PMID 12637544].

Reaction steps:
1. a jasmonate + dioxygen + NADPH + H+ => tuberonic acid + NADP+ + H2O (EC 1.14.13.dl; RXN-10450)
   no enzyme is linked to this step in the database
2. tuberonic acid + 3'-phosphoadenylyl-sulfate => adenosine 3',5'-bisphosphate + a 12-hydroxyjasmonate sulfate + H+ (EC 2.8.2; RXN-10451)
   enzyme: enzyme, encoded by Zm00038ab054580, Zm00038ab190180

Genes (2): Zm00038ab054580, Zm00038ab190180
